# Biosynthesis of various antibiotics - Streptomyces pluripotens
KEGG pathway splu00998
Organism: Streptomyces pluripotens (Prokaryotes > Bacteria > Actinomycetota > Streptomyces)
Genes are placed on KEGG's reference pathway by orthology. The organism may not use every step.
Class: Metabolism > Biosynthesis of other secondary metabolites

Reactions:
- Anthraniloyl-CoA => 2-Methylquinolin-4-ol. Anthraniloyl-CoA + 2 Malonyl-CoA <=> 2-Methylquinolin-4-ol + 3 CO2 + 3 CoA (R12049, EC 2.3.1.-). Catalysed by acyl carrier protein: LK06_031355, LK06_012765, LK06_012795, LK06_031600, LK06_008845, LK06_002765, LK06_031550, LK06_000435.
- L-Aspartate => (2S)-2-Nitrobutanedioate. L-Aspartate + 3 NADPH + 3 H+ + 3 Oxygen <=> (2S)-2-Nitrobutanedioate + 3 NADP+ + 4 H2O (R12907, EC 1.14.13.248). Catalysed by L-aspartate N-monooxygenase (nitrosuccinate-forming): LK06_027145, LK06_008675, LK06_029040, LK06_026295.
- (2S)-2-Nitrobutanedioate => Nitrite. (2S)-2-Nitrobutanedioate <=> Fumarate + Nitrite (R12947, EC 4.3.99.5). Catalysed by nitrosuccinate lyase: LK06_027150, LK06_029035, LK06_026290.
- 1-Deoxypentalenate => Pentalenate. 1-Deoxypentalenate + Reduced ferredoxin + Oxygen <=> Pentalenate + Oxidized ferredoxin + H2O (R10158, EC 1.14.15.11). Catalysed by pentalenic acid synthase: LK06_001175.
- O-Phospho-L-serine => N-[(2S)-2-Amino-2-carboxyethyl]-L-glutamate. O-Phospho-L-serine + L-Glutamate <=> N-[(2S)-2-Amino-2-carboxyethyl]-L-glutamate + Orthophosphate (R11705, EC 2.5.1.140). Catalysed by N-(2-amino-2-carboxyethyl)-L-glutamate synthase: LK06_021010, LK06_029050, LK06_012780.
